Regulon: SapurV1A.0095s0240 targets (part 3 of 5)
Species: Salix purpurea
Database: PlantRegMap
Method: promoter scan with the factor's binding motif, no further support

Genes with the motif in their promoter, continued:
SapurV1A.0373s0080 SapurV1A.0788s0090 SapurV1A.1557s0050 SapurV1A.3596s0010 SapurV1A.0604s0260 SapurV1A.1080s0040 SapurV1A.0095s0320 SapurV1A.0004s1300 SapurV1A.0726s0130 SapurV1A.0523s0270 SapurV1A.0399s0230 SapurV1A.0279s0370 SapurV1A.0659s0060 SapurV1A.0002s0550 SapurV1A.0014s0710 SapurV1A.0036s0240 SapurV1A.0124s0160 SapurV1A.1122s0030 SapurV1A.1564s0020 SapurV1A.0248s0220 SapurV1A.0268s0030 SapurV1A.0453s0150 SapurV1A.0001s2910 SapurV1A.0059s0510 SapurV1A.0051s0620
SapurV1A.0068s0510 SapurV1A.0304s0090 SapurV1A.0810s0160 SapurV1A.0956s0020 SapurV1A.0195s0220 SapurV1A.0053s0790 SapurV1A.0480s0210 SapurV1A.0111s0170 SapurV1A.0062s0220 SapurV1A.1355s0160 SapurV1A.0080s0060 SapurV1A.0200s0430 SapurV1A.0014s1200 SapurV1A.0370s0040 SapurV1A.0087s0200 SapurV1A.0311s0240 SapurV1A.0054s0620 SapurV1A.0136s0320 SapurV1A.0575s0190 SapurV1A.0189s0170 SapurV1A.0211s0200 SapurV1A.0535s0060 SapurV1A.0930s0080 SapurV1A.0620s0020 SapurV1A.0882s0070
SapurV1A.0071s0570 SapurV1A.0051s0660 SapurV1A.0074s0300 SapurV1A.0208s0170 SapurV1A.0029s0400 SapurV1A.0062s0370 SapurV1A.0399s0050 SapurV1A.0131s0060 SapurV1A.0140s0050 SapurV1A.1652s0020 SapurV1A.0459s0040 SapurV1A.0509s0020 SapurV1A.0424s0200 SapurV1A.1147s0020 SapurV1A.0026s0010 SapurV1A.0398s0110 SapurV1A.0250s0160 SapurV1A.0028s0680 SapurV1A.0302s0190 SapurV1A.3756s0010 SapurV1A.2183s0030 SapurV1A.0019s0760 SapurV1A.0020s0370 SapurV1A.0165s0050 SapurV1A.0070s0440
SapurV1A.0062s0330 SapurV1A.0139s0370 SapurV1A.2440s0010 SapurV1A.0223s0150 SapurV1A.0038s0920 SapurV1A.0830s0030 SapurV1A.0169s0210 SapurV1A.0802s0060 SapurV1A.1819s0060 SapurV1A.0023s1040 SapurV1A.0068s0670 SapurV1A.0989s0060 SapurV1A.1079s0050 SapurV1A.0126s0330 SapurV1A.0676s0100 SapurV1A.0489s0120 SapurV1A.0380s0160 SapurV1A.0031s0080 SapurV1A.0143s0170 SapurV1A.0077s0540 SapurV1A.1069s0040 SapurV1A.0452s0230 SapurV1A.2203s0010 SapurV1A.0435s0130 SapurV1A.4831s0010
SapurV1A.4545s0010 SapurV1A.1368s0060 SapurV1A.2003s0050 SapurV1A.1464s0120 SapurV1A.0243s0260 SapurV1A.0142s0070 SapurV1A.1403s0030 SapurV1A.0142s0060 SapurV1A.0833s0020 SapurV1A.0630s0050 SapurV1A.0226s0120 SapurV1A.1213s0040 SapurV1A.0378s0020 SapurV1A.0053s0420 SapurV1A.0332s0090 SapurV1A.0017s0040 SapurV1A.0396s0070 SapurV1A.0854s0090 SapurV1A.0008s0150 SapurV1A.0708s0080 SapurV1A.2834s0010 SapurV1A.4733s0010 SapurV1A.1176s0090 SapurV1A.0260s0280 SapurV1A.2057s0030
SapurV1A.0036s1170 SapurV1A.0177s0030 SapurV1A.0019s0910 SapurV1A.0312s0220 SapurV1A.0107s0210 SapurV1A.0044s0700 SapurV1A.0258s0030 SapurV1A.1318s0060 SapurV1A.0298s0160 SapurV1A.0501s0120 SapurV1A.0540s0170 SapurV1A.0007s0760 SapurV1A.4592s0010 SapurV1A.0042s0730 SapurV1A.0973s0100 SapurV1A.0384s0290 SapurV1A.0007s0190 SapurV1A.0338s0190 SapurV1A.6416s0010 SapurV1A.0107s0110 SapurV1A.0867s0130 SapurV1A.0952s0040 SapurV1A.2058s0010 SapurV1A.0252s0310 SapurV1A.0174s0010
SapurV1A.0008s0410 SapurV1A.0002s0630 SapurV1A.0004s0210 SapurV1A.0185s0290 SapurV1A.0388s0090 SapurV1A.1874s0040 SapurV1A.2105s0030 SapurV1A.0034s0320 SapurV1A.1186s0100 SapurV1A.0191s0280 SapurV1A.0376s0050 SapurV1A.0997s0050 SapurV1A.0953s0040 SapurV1A.0001s1870 SapurV1A.0925s0020 SapurV1A.1217s0030 SapurV1A.0041s0850 SapurV1A.1125s0020 SapurV1A.0753s0040 SapurV1A.0025s0840 SapurV1A.0081s0010 SapurV1A.0003s0910 SapurV1A.0372s0110 SapurV1A.0886s0040 SapurV1A.2774s0010
SapurV1A.0620s0160 SapurV1A.0716s0170 SapurV1A.0068s0240 SapurV1A.0242s0050 SapurV1A.0799s0110 SapurV1A.0434s0080 SapurV1A.0372s0120 SapurV1A.0011s0130 SapurV1A.0219s0400 SapurV1A.0414s0090 SapurV1A.1258s0110 SapurV1A.0098s0110 SapurV1A.0053s0230 SapurV1A.0003s0830 SapurV1A.0073s0020 SapurV1A.1148s0090 SapurV1A.0663s0020 SapurV1A.0716s0180 SapurV1A.0564s0050 SapurV1A.0063s0400 SapurV1A.0894s0150 SapurV1A.3757s0020 SapurV1A.0243s0370 SapurV1A.0234s0110 SapurV1A.5067s0010
SapurV1A.2277s0040 SapurV1A.0002s1200 SapurV1A.0716s0090 SapurV1A.0053s0330 SapurV1A.0559s0180 SapurV1A.0648s0120 SapurV1A.0238s0130 SapurV1A.0103s0080 SapurV1A.1692s0020 SapurV1A.0018s0890 SapurV1A.1026s0100 SapurV1A.0384s0040 SapurV1A.0012s0140 SapurV1A.0004s1110 SapurV1A.1107s0040 SapurV1A.0360s0160 SapurV1A.0047s0680 SapurV1A.0105s0220 SapurV1A.0116s0230 SapurV1A.3526s0020 SapurV1A.1671s0050 SapurV1A.2240s0040 SapurV1A.0074s0210 SapurV1A.0029s0150 SapurV1A.0013s0470
SapurV1A.1897s0070 SapurV1A.0669s0030 SapurV1A.1148s0030 SapurV1A.0885s0090 SapurV1A.1212s0110 SapurV1A.0289s0180 SapurV1A.0598s0060 SapurV1A.0455s0050 SapurV1A.0637s0110 SapurV1A.0150s0110 SapurV1A.0558s0060 SapurV1A.0088s0020 SapurV1A.0188s0250 SapurV1A.1541s0010 SapurV1A.0184s0460 SapurV1A.0002s0520 SapurV1A.0133s0090 SapurV1A.0176s0180 SapurV1A.2732s0010 SapurV1A.0213s0220 SapurV1A.0184s0150 SapurV1A.0039s0460 SapurV1A.0019s0630 SapurV1A.1486s0110 SapurV1A.0273s0180
SapurV1A.0374s0340 SapurV1A.0520s0070 SapurV1A.0065s0090 SapurV1A.0088s0650 SapurV1A.1116s0110 SapurV1A.1425s0030 SapurV1A.0017s0790 SapurV1A.0241s0060 SapurV1A.0503s0060 SapurV1A.1459s0040 SapurV1A.0208s0010 SapurV1A.0371s0300 SapurV1A.0067s0500 SapurV1A.0715s0060 SapurV1A.0060s0520 SapurV1A.0045s0410 SapurV1A.0447s0160 SapurV1A.0065s0450 SapurV1A.0157s0180 SapurV1A.0050s0370 SapurV1A.0341s0040 SapurV1A.0418s0070 SapurV1A.2033s0020 SapurV1A.0489s0210 SapurV1A.0001s1550
SapurV1A.0055s0080 SapurV1A.0204s0210 SapurV1A.6666s0010 SapurV1A.1304s0020 SapurV1A.1328s0020 SapurV1A.0070s0150 SapurV1A.0134s0020 SapurV1A.5043s0010 SapurV1A.0147s0040 SapurV1A.0464s0220 SapurV1A.3257s0010 SapurV1A.0271s0300 SapurV1A.6112s0010 SapurV1A.0004s0800 SapurV1A.1402s0030 SapurV1A.4611s0010 SapurV1A.0459s0210 SapurV1A.0219s0480 SapurV1A.0001s1020 SapurV1A.0309s0030 SapurV1A.1502s0020 SapurV1A.0065s0560 SapurV1A.2390s0020 SapurV1A.0359s0360 SapurV1A.1238s0070
SapurV1A.0067s0160 SapurV1A.0005s0570 SapurV1A.1875s0050 SapurV1A.0029s0750 SapurV1A.0158s0180 SapurV1A.0457s0160 SapurV1A.0512s0010 SapurV1A.3117s0020 SapurV1A.0036s0480 SapurV1A.0518s0130 SapurV1A.0417s0190 SapurV1A.0636s0080 SapurV1A.0382s0330 SapurV1A.0171s0290 SapurV1A.0338s0080 SapurV1A.0623s0120 SapurV1A.1232s0070 SapurV1A.0003s1020 SapurV1A.0156s0160 SapurV1A.0251s0230 SapurV1A.0542s0080 SapurV1A.0733s0010 SapurV1A.1535s0020 SapurV1A.0195s0010 SapurV1A.1318s0070
SapurV1A.0177s0270 SapurV1A.0199s0070 SapurV1A.0689s0070 SapurV1A.1012s0070 SapurV1A.2200s0050 SapurV1A.0292s0070 SapurV1A.0110s0080 SapurV1A.0313s0140 SapurV1A.0043s0950 SapurV1A.0406s0230 SapurV1A.1115s0060 SapurV1A.0073s0270 SapurV1A.0200s0250 SapurV1A.0470s0080 SapurV1A.0143s0090 SapurV1A.0202s0230 SapurV1A.3026s0020 SapurV1A.0228s0190 SapurV1A.0090s0730 SapurV1A.0151s0160 SapurV1A.0834s0020 SapurV1A.4338s0010 SapurV1A.0090s0540 SapurV1A.0465s0290 SapurV1A.0751s0020
SapurV1A.0115s0220 SapurV1A.0845s0150 SapurV1A.0010s1020 SapurV1A.0709s0210 SapurV1A.1428s0120 SapurV1A.0148s0110 SapurV1A.0508s0120 SapurV1A.1522s0030 SapurV1A.0005s0320 SapurV1A.0506s0120 SapurV1A.0484s0340 SapurV1A.0250s0340 SapurV1A.0239s0360 SapurV1A.0735s0130 SapurV1A.0226s0100 SapurV1A.2141s0010 SapurV1A.0401s0030 SapurV1A.2119s0010 SapurV1A.0182s0190 SapurV1A.0037s0280 SapurV1A.0038s0550 SapurV1A.2815s0020 SapurV1A.0507s0050 SapurV1A.0182s0290 SapurV1A.0140s0180
SapurV1A.0281s0080 SapurV1A.0105s0380 SapurV1A.0084s0630 SapurV1A.0581s0120 SapurV1A.0548s0090 SapurV1A.2475s0040 SapurV1A.1114s0090 SapurV1A.0220s0120 SapurV1A.0001s2340 SapurV1A.6660s0010 SapurV1A.0376s0140 SapurV1A.1571s0030 SapurV1A.2705s0010 SapurV1A.2609s0010 SapurV1A.0984s0040 SapurV1A.0322s0240 SapurV1A.0266s0250 SapurV1A.0126s0150 SapurV1A.0014s0640 SapurV1A.3320s0010 SapurV1A.2295s0010 SapurV1A.0068s0470 SapurV1A.1636s0010 SapurV1A.0128s0490 SapurV1A.1509s0010
SapurV1A.0278s0120 SapurV1A.0641s0040 SapurV1A.0382s0260 SapurV1A.0173s0010 SapurV1A.1328s0030 SapurV1A.1624s0040 SapurV1A.0031s0070 SapurV1A.0875s0050 SapurV1A.0485s0210 SapurV1A.0061s0020 SapurV1A.0589s0030 SapurV1A.0072s0130 SapurV1A.0619s0130 SapurV1A.0153s0160 SapurV1A.0451s0080 SapurV1A.0051s0440 SapurV1A.0313s0100 SapurV1A.0082s0420 SapurV1A.1088s0030 SapurV1A.0063s0190 SapurV1A.0244s0170 SapurV1A.0447s0130 SapurV1A.0243s0360 SapurV1A.0259s0110 SapurV1A.0098s0150
SapurV1A.0658s0060 SapurV1A.0795s0010 SapurV1A.0036s0380 SapurV1A.0016s0450 SapurV1A.0498s0070 SapurV1A.0316s0260 SapurV1A.0328s0060 SapurV1A.1300s0060 SapurV1A.0302s0030 SapurV1A.0025s0190 SapurV1A.0605s0030 SapurV1A.0985s0170 SapurV1A.1556s0020 SapurV1A.0579s0090 SapurV1A.1297s0040 SapurV1A.0155s0310 SapurV1A.0717s0140 SapurV1A.0001s0490 SapurV1A.0014s0670 SapurV1A.0747s0080 SapurV1A.0204s0200 SapurV1A.0202s0430 SapurV1A.2944s0020 SapurV1A.0591s0010 SapurV1A.0774s0030
SapurV1A.0137s0220 SapurV1A.0838s0110 SapurV1A.1014s0030 SapurV1A.0259s0140 SapurV1A.0161s0260 SapurV1A.0086s0640 SapurV1A.1539s0030 SapurV1A.3196s0010 SapurV1A.0085s0210 SapurV1A.0413s0060 SapurV1A.0252s0420 SapurV1A.0806s0070 SapurV1A.0254s0080 SapurV1A.0387s0060 SapurV1A.0171s0010 SapurV1A.0007s1120 SapurV1A.0126s0270 SapurV1A.3968s0020 SapurV1A.1615s0060 SapurV1A.0080s0320 SapurV1A.0015s0800 SapurV1A.0294s0130 SapurV1A.0073s0310 SapurV1A.1304s0050 SapurV1A.0523s0210
SapurV1A.0297s0110 SapurV1A.0065s0720 SapurV1A.0038s0500 SapurV1A.0444s0210 SapurV1A.2095s0030 SapurV1A.1106s0040 SapurV1A.0041s0090 SapurV1A.0155s0150 SapurV1A.0969s0030 SapurV1A.0203s0210 SapurV1A.1384s0020 SapurV1A.0124s0150 SapurV1A.0243s0030 SapurV1A.1353s0060 SapurV1A.0122s0290 SapurV1A.0268s0190 SapurV1A.0216s0190 SapurV1A.0993s0040 SapurV1A.0903s0080 SapurV1A.1311s0080 SapurV1A.3909s0010 SapurV1A.0451s0200 SapurV1A.1540s0010 SapurV1A.0029s0410 SapurV1A.1355s0030
SapurV1A.2655s0010 SapurV1A.0681s0140 SapurV1A.1325s0040 SapurV1A.0369s0090 SapurV1A.2546s0010 SapurV1A.1311s0020 SapurV1A.0087s0110 SapurV1A.0153s0520 SapurV1A.1691s0010 SapurV1A.0014s0690 SapurV1A.0142s0340 SapurV1A.0538s0110 SapurV1A.0011s0550 SapurV1A.0105s0120 SapurV1A.0470s0010 SapurV1A.0276s0080 SapurV1A.0011s0570 SapurV1A.0009s0020 SapurV1A.0412s0160 SapurV1A.1143s0090 SapurV1A.0120s0270 SapurV1A.0538s0070 SapurV1A.0114s0330 SapurV1A.0554s0200 SapurV1A.0829s0190
SapurV1A.0904s0050 SapurV1A.0500s0110 SapurV1A.0089s0380 SapurV1A.0356s0220 SapurV1A.0064s0030 SapurV1A.0054s0650 SapurV1A.1769s0020 SapurV1A.1265s0010 SapurV1A.0371s0390 SapurV1A.0362s0320 SapurV1A.0650s0170 SapurV1A.0936s0020 SapurV1A.2088s0010 SapurV1A.0044s0340 SapurV1A.0511s0110 SapurV1A.0532s0140 SapurV1A.1819s0030 SapurV1A.0092s0500 SapurV1A.0007s0140 SapurV1A.0128s0290 SapurV1A.0062s0420 SapurV1A.0001s0560 SapurV1A.1121s0050 SapurV1A.0097s0010 SapurV1A.0395s0210
SapurV1A.1392s0030 SapurV1A.0152s0470 SapurV1A.0601s0060 SapurV1A.1618s0020 SapurV1A.0685s0110 SapurV1A.1430s0090 SapurV1A.0634s0150 SapurV1A.0419s0120 SapurV1A.0066s0130 SapurV1A.0051s0070 SapurV1A.0968s0030 SapurV1A.0276s0200 SapurV1A.0573s0070 SapurV1A.1415s0050 SapurV1A.1515s0020 SapurV1A.0042s0050 SapurV1A.0260s0210 SapurV1A.0019s0560 SapurV1A.0158s0010 SapurV1A.0249s0300 SapurV1A.0929s0030 SapurV1A.0002s0140 SapurV1A.1238s0100 SapurV1A.0326s0440 SapurV1A.0077s0010
SapurV1A.0930s0090 SapurV1A.2260s0010 SapurV1A.0166s0090 SapurV1A.0051s0170 SapurV1A.0231s0010 SapurV1A.0018s0480 SapurV1A.8065s0010 SapurV1A.0454s0190 SapurV1A.1822s0040 SapurV1A.0762s0040 SapurV1A.0597s0080 SapurV1A.0088s0410 SapurV1A.0070s0640 SapurV1A.1694s0060 SapurV1A.0271s0260 SapurV1A.0246s0030 SapurV1A.0662s0040 SapurV1A.1736s0020 SapurV1A.0408s0110 SapurV1A.0395s0220 SapurV1A.0127s0040 SapurV1A.2832s0010 SapurV1A.0130s0080 SapurV1A.0001s0030 SapurV1A.0494s0140
SapurV1A.1686s0090 SapurV1A.0210s0060 SapurV1A.1236s0090 SapurV1A.0082s0080 SapurV1A.0102s0180 SapurV1A.0041s0100 SapurV1A.2970s0020 SapurV1A.0298s0080 SapurV1A.0048s0810 SapurV1A.1171s0100 SapurV1A.1501s0030 SapurV1A.1646s0020 SapurV1A.2169s0010 SapurV1A.1588s0020 SapurV1A.0549s0150 SapurV1A.0222s0030 SapurV1A.2163s0030 SapurV1A.0505s0150 SapurV1A.0512s0080 SapurV1A.0971s0170 SapurV1A.0212s0210 SapurV1A.0430s0260 SapurV1A.1398s0020 SapurV1A.0013s0520 SapurV1A.0124s0010
SapurV1A.2551s0020 SapurV1A.0293s0070 SapurV1A.0150s0100 SapurV1A.2300s0010 SapurV1A.0409s0110 SapurV1A.0170s0020 SapurV1A.0283s0090 SapurV1A.0758s0120 SapurV1A.2601s0010 SapurV1A.0520s0060 SapurV1A.0338s0280 SapurV1A.3963s0010 SapurV1A.1436s0070 SapurV1A.0331s0090 SapurV1A.0084s0390 SapurV1A.1095s0070 SapurV1A.0727s0020 SapurV1A.0029s0180 SapurV1A.1061s0050 SapurV1A.0728s0240 SapurV1A.1308s0030 SapurV1A.0792s0100 SapurV1A.0531s0060 SapurV1A.0070s0100 SapurV1A.3962s0010
SapurV1A.0332s0130 SapurV1A.0212s0010 SapurV1A.0250s0080 SapurV1A.0227s0190 SapurV1A.0055s0330 SapurV1A.0255s0300 SapurV1A.0371s0290 SapurV1A.1719s0010 SapurV1A.0020s0610 SapurV1A.0481s0050 SapurV1A.1022s0070 SapurV1A.1017s0080 SapurV1A.0004s0740 SapurV1A.0940s0010 SapurV1A.0040s0430 SapurV1A.1083s0070 SapurV1A.4230s0010 SapurV1A.0460s0220 SapurV1A.0474s0130 SapurV1A.0319s0040 SapurV1A.0198s0060 SapurV1A.0900s0040 SapurV1A.1370s0040 SapurV1A.6011s0010 SapurV1A.0448s0040
SapurV1A.0463s0240 SapurV1A.0458s0320 SapurV1A.0054s0390 SapurV1A.0312s0270 SapurV1A.1882s0020 SapurV1A.0408s0200 SapurV1A.1024s0070 SapurV1A.0015s0490 SapurV1A.1099s0010 SapurV1A.0387s0020 SapurV1A.1038s0020 SapurV1A.0058s0280 SapurV1A.0341s0010 SapurV1A.2902s0010 SapurV1A.0360s0220 SapurV1A.0302s0090 SapurV1A.0224s0220 SapurV1A.0048s0030 SapurV1A.0685s0140 SapurV1A.0196s0200 SapurV1A.0019s0120 SapurV1A.0494s0110 SapurV1A.0391s0240 SapurV1A.1653s0040 SapurV1A.0226s0130
SapurV1A.0045s0300 SapurV1A.0082s0400 SapurV1A.1617s0090 SapurV1A.0181s0140 SapurV1A.0206s0410 SapurV1A.0544s0100 SapurV1A.0548s0100 SapurV1A.0533s0190 SapurV1A.0398s0080 SapurV1A.1078s0070 SapurV1A.1058s0060 SapurV1A.1295s0030 SapurV1A.1847s0030 SapurV1A.0128s0010 SapurV1A.1341s0060 SapurV1A.0389s0030 SapurV1A.0255s0030 SapurV1A.1416s0040 SapurV1A.0598s0140 SapurV1A.0592s0170 SapurV1A.0331s0130 SapurV1A.0064s0060 SapurV1A.1058s0010 SapurV1A.0091s0370 SapurV1A.1732s0050
SapurV1A.0237s0070 SapurV1A.0091s0100 SapurV1A.0360s0250 SapurV1A.0009s0640 SapurV1A.0187s0010 SapurV1A.0235s0240 SapurV1A.0162s0420 SapurV1A.0173s0040 SapurV1A.0304s0130 SapurV1A.2714s0010 SapurV1A.0136s0020 SapurV1A.0096s0370 SapurV1A.0020s0020 SapurV1A.0374s0270 SapurV1A.3303s0020 SapurV1A.0328s0030 SapurV1A.1532s0040 SapurV1A.0227s0290 SapurV1A.0666s0120 SapurV1A.1646s0010 SapurV1A.0118s0510 SapurV1A.0722s0190 SapurV1A.0404s0240 SapurV1A.1176s0170 SapurV1A.0480s0270
SapurV1A.3102s0010 SapurV1A.1685s0030 SapurV1A.0037s0670 SapurV1A.0001s0270 SapurV1A.0963s0040 SapurV1A.0480s0030 SapurV1A.0076s0010 SapurV1A.0428s0040 SapurV1A.0015s0040 SapurV1A.0432s0020 SapurV1A.0589s0070 SapurV1A.0114s0230 SapurV1A.0344s0090 SapurV1A.0649s0130 SapurV1A.0374s0350 SapurV1A.0280s0050 SapurV1A.0010s1210 SapurV1A.0099s0190 SapurV1A.0561s0070 SapurV1A.4099s0010 SapurV1A.0359s0100 SapurV1A.0011s0270 SapurV1A.0195s0320 SapurV1A.1254s0050 SapurV1A.0154s0100
SapurV1A.2206s0010 SapurV1A.0147s0430 SapurV1A.5167s0010 SapurV1A.0069s0130 SapurV1A.0951s0060 SapurV1A.0231s0190 SapurV1A.0044s0320 SapurV1A.0101s0340 SapurV1A.0010s0500 SapurV1A.0283s0130 SapurV1A.0260s0050 SapurV1A.2354s0060 SapurV1A.0230s0060 SapurV1A.1421s0010 SapurV1A.0194s0210 SapurV1A.0068s0200 SapurV1A.0170s0100 SapurV1A.0020s0720 SapurV1A.0197s0220 SapurV1A.3575s0010 SapurV1A.1249s0160 SapurV1A.0503s0030 SapurV1A.0809s0080 SapurV1A.0029s0080 SapurV1A.0390s0010
SapurV1A.1088s0070 SapurV1A.3017s0020 SapurV1A.1093s0090 SapurV1A.0012s0070 SapurV1A.0555s0040 SapurV1A.1180s0020 SapurV1A.0617s0040 SapurV1A.0065s0550 SapurV1A.0045s0700 SapurV1A.0176s0400 SapurV1A.0155s0350 SapurV1A.0286s0040 SapurV1A.2044s0050 SapurV1A.0087s0080 SapurV1A.4046s0010 SapurV1A.2313s0030 SapurV1A.0728s0020 SapurV1A.1409s0140 SapurV1A.0315s0030 SapurV1A.5427s0010 SapurV1A.0550s0070 SapurV1A.0746s0060 SapurV1A.0373s0050 SapurV1A.0306s0090 SapurV1A.0053s0190
SapurV1A.0603s0010 SapurV1A.0861s0120 SapurV1A.0548s0070 SapurV1A.0804s0070 SapurV1A.0333s0170 SapurV1A.0105s0250 SapurV1A.0797s0100 SapurV1A.0936s0030 SapurV1A.0147s0490 SapurV1A.0291s0020 SapurV1A.1557s0020 SapurV1A.0061s0640 SapurV1A.0198s0150 SapurV1A.0585s0020 SapurV1A.0041s0640 SapurV1A.0118s0470 SapurV1A.0049s0170 SapurV1A.0003s0130 SapurV1A.0388s0210 SapurV1A.1095s0030 SapurV1A.0242s0140 SapurV1A.0003s0980 SapurV1A.0275s0030 SapurV1A.0554s0140 SapurV1A.0140s0480
SapurV1A.1463s0010 SapurV1A.0187s0160 SapurV1A.1788s0010 SapurV1A.0331s0190 SapurV1A.2159s0010 SapurV1A.0352s0040 SapurV1A.0320s0050 SapurV1A.1506s0040 SapurV1A.0387s0230 SapurV1A.2444s0010 SapurV1A.1366s0060 SapurV1A.1528s0030 SapurV1A.0014s0280 SapurV1A.0068s0680 SapurV1A.0201s0240 SapurV1A.0207s0280 SapurV1A.0082s0200 SapurV1A.0056s0360 SapurV1A.0493s0140 SapurV1A.1091s0010 SapurV1A.0109s0090 SapurV1A.0201s0160 SapurV1A.0915s0080 SapurV1A.5128s0010 SapurV1A.0654s0060
SapurV1A.0290s0220 SapurV1A.0148s0170 SapurV1A.1244s0010 SapurV1A.0282s0080 SapurV1A.2555s0010 SapurV1A.2185s0010 SapurV1A.0411s0210 SapurV1A.0488s0160 SapurV1A.0467s0060 SapurV1A.0504s0220 SapurV1A.0056s0470 SapurV1A.0293s0020 SapurV1A.0145s0110 SapurV1A.0161s0160 SapurV1A.1900s0020 SapurV1A.0114s0290 SapurV1A.0254s0090 SapurV1A.0179s0170 SapurV1A.0326s0080 SapurV1A.0039s0670 SapurV1A.0541s0010 SapurV1A.1067s0020 SapurV1A.1944s0050 SapurV1A.0706s0230 SapurV1A.0070s0670
SapurV1A.0657s0200 SapurV1A.0820s0060 SapurV1A.0035s0730 SapurV1A.4061s0020 SapurV1A.0373s0010 SapurV1A.4247s0010 SapurV1A.0910s0140 SapurV1A.3696s0010 SapurV1A.1606s0060 SapurV1A.0845s0030 SapurV1A.1078s0110 SapurV1A.0029s0230 SapurV1A.0463s0130 SapurV1A.0557s0080 SapurV1A.0550s0170 SapurV1A.0038s0810 SapurV1A.0236s0200 SapurV1A.0236s0330 SapurV1A.0635s0080 SapurV1A.0223s0110 SapurV1A.1134s0140 SapurV1A.0340s0130 SapurV1A.0672s0010 SapurV1A.0937s0050 SapurV1A.1549s0030
SapurV1A.0189s0130 SapurV1A.0405s0140 SapurV1A.0093s0300 SapurV1A.0158s0420 SapurV1A.0374s0260 SapurV1A.0332s0170 SapurV1A.0346s0180 SapurV1A.0403s0210 SapurV1A.1058s0090 SapurV1A.0033s0760 SapurV1A.0209s0010 SapurV1A.0460s0130 SapurV1A.2729s0010 SapurV1A.0998s0020 SapurV1A.0162s0350 SapurV1A.1641s0030 SapurV1A.0415s0120 SapurV1A.0166s0180 SapurV1A.0909s0030 SapurV1A.0174s0180 SapurV1A.0529s0180 SapurV1A.1495s0040 SapurV1A.0462s0040 SapurV1A.0099s0100 SapurV1A.0016s0260
SapurV1A.0173s0100 SapurV1A.0011s0540 SapurV1A.0248s0150 SapurV1A.1668s0070 SapurV1A.0709s0150 SapurV1A.0669s0020 SapurV1A.0319s0190 SapurV1A.0048s0230 SapurV1A.0262s0010 SapurV1A.0100s0130 SapurV1A.0463s0020 SapurV1A.0223s0140 SapurV1A.1294s0030 SapurV1A.0270s0270 SapurV1A.0868s0060 SapurV1A.0893s0050 SapurV1A.0053s0200 SapurV1A.0210s0200 SapurV1A.0256s0150 SapurV1A.0187s0370 SapurV1A.1356s0110 SapurV1A.1332s0010 SapurV1A.3347s0010 SapurV1A.0493s0200 SapurV1A.0048s0110
SapurV1A.0510s0070 SapurV1A.0007s0910 SapurV1A.0474s0060 SapurV1A.3294s0020 SapurV1A.3358s0010 SapurV1A.0565s0050 SapurV1A.0289s0370 SapurV1A.0893s0060 SapurV1A.0391s0170 SapurV1A.1104s0030 SapurV1A.0542s0200 SapurV1A.0162s0210 SapurV1A.0413s0040 SapurV1A.0007s0540 SapurV1A.1375s0050 SapurV1A.4985s0010 SapurV1A.0021s0310 SapurV1A.0080s0420 SapurV1A.0182s0230 SapurV1A.0001s0990 SapurV1A.0041s0110 SapurV1A.0077s0260 SapurV1A.0660s0020 SapurV1A.1525s0030 SapurV1A.0453s0110
SapurV1A.0251s0040 SapurV1A.2032s0010 SapurV1A.0345s0340 SapurV1A.1946s0010 SapurV1A.1625s0040 SapurV1A.1055s0070 SapurV1A.0172s0170 SapurV1A.0184s0440 SapurV1A.0118s0350 SapurV1A.0051s0360 SapurV1A.0062s0050 SapurV1A.0179s0130 SapurV1A.0025s0370 SapurV1A.0008s1060 SapurV1A.1112s0060 SapurV1A.5331s0010 SapurV1A.0009s0700 SapurV1A.0021s0720 SapurV1A.0027s0780 SapurV1A.3443s0010 SapurV1A.0727s0050 SapurV1A.1095s0100 SapurV1A.0697s0100 SapurV1A.0266s0380 SapurV1A.0707s0130
SapurV1A.0183s0230 SapurV1A.0948s0130 SapurV1A.0279s0110 SapurV1A.1951s0010 SapurV1A.0302s0290 SapurV1A.0166s0260 SapurV1A.0360s0190 SapurV1A.0508s0170 SapurV1A.0016s1070 SapurV1A.0784s0130 SapurV1A.0784s0090 SapurV1A.1555s0050 SapurV1A.1786s0030 SapurV1A.0059s0340 SapurV1A.1400s0040 SapurV1A.0362s0380 SapurV1A.0439s0130 SapurV1A.0184s0160 SapurV1A.1229s0090 SapurV1A.0129s0210 SapurV1A.1271s0070 SapurV1A.0924s0160 SapurV1A.0055s0270 SapurV1A.0524s0050 SapurV1A.0622s0140
SapurV1A.0042s0470 SapurV1A.0112s0140 SapurV1A.1302s0090 SapurV1A.1170s0100 SapurV1A.0033s0350 SapurV1A.0623s0080 SapurV1A.0345s0240 SapurV1A.0011s0210 SapurV1A.1999s0010 SapurV1A.0247s0130 SapurV1A.0059s0050 SapurV1A.4520s0010 SapurV1A.0033s0630 SapurV1A.0576s0080 SapurV1A.0180s0350 SapurV1A.0004s0150 SapurV1A.1588s0070 SapurV1A.0014s0290 SapurV1A.0615s0060 SapurV1A.0397s0240 SapurV1A.1299s0010 SapurV1A.0258s0250 SapurV1A.0242s0120 SapurV1A.1195s0040 SapurV1A.0068s0390
SapurV1A.0251s0270 SapurV1A.1549s0110 SapurV1A.1776s0020 SapurV1A.0607s0020 SapurV1A.2398s0020 SapurV1A.0895s0080 SapurV1A.0022s0030 SapurV1A.0770s0140 SapurV1A.0017s0640 SapurV1A.1300s0040 SapurV1A.0014s1120 SapurV1A.2921s0020 SapurV1A.1674s0010 SapurV1A.1123s0080 SapurV1A.0298s0300 SapurV1A.1587s0010 SapurV1A.0309s0280 SapurV1A.0081s0390 SapurV1A.2344s0010 SapurV1A.1682s0030 SapurV1A.0809s0060 SapurV1A.0298s0260 SapurV1A.2046s0010 SapurV1A.0550s0140 SapurV1A.0011s0350
SapurV1A.0881s0030 SapurV1A.0648s0070 SapurV1A.0312s0200 SapurV1A.0108s0030 SapurV1A.0001s0690 SapurV1A.0086s0190 SapurV1A.1712s0030 SapurV1A.0097s0240 SapurV1A.0608s0060 SapurV1A.2872s0020 SapurV1A.0265s0090 SapurV1A.0183s0310 SapurV1A.1308s0040 SapurV1A.1901s0020 SapurV1A.0068s0330 SapurV1A.0672s0100 SapurV1A.0136s0380 SapurV1A.0681s0100 SapurV1A.0187s0110 SapurV1A.1151s0130 SapurV1A.0494s0180 SapurV1A.0869s0140 SapurV1A.1065s0110 SapurV1A.0432s0180 SapurV1A.0065s0060
SapurV1A.0192s0150 SapurV1A.0003s0440 SapurV1A.0098s0350 SapurV1A.0061s0210 SapurV1A.0015s0970 SapurV1A.0212s0200 SapurV1A.0331s0140 SapurV1A.0397s0200 SapurV1A.1128s0130 SapurV1A.0391s0250 SapurV1A.0311s0010 SapurV1A.0063s0580 SapurV1A.0001s1470 SapurV1A.0100s0200 SapurV1A.1212s0030 SapurV1A.1105s0090 SapurV1A.0842s0100 SapurV1A.0107s0370 SapurV1A.5565s0010 SapurV1A.1167s0020 SapurV1A.1122s0020 SapurV1A.1293s0060 SapurV1A.0063s0290 SapurV1A.0024s0060 SapurV1A.0035s0780
SapurV1A.2678s0010 SapurV1A.0549s0040 SapurV1A.0121s0030 SapurV1A.0919s0070 SapurV1A.0100s0110 SapurV1A.1238s0110 SapurV1A.0402s0120 SapurV1A.0669s0060 SapurV1A.0105s0090 SapurV1A.1013s0050 SapurV1A.0001s2840 SapurV1A.0014s0800 SapurV1A.0041s0250 SapurV1A.2273s0030 SapurV1A.1174s0010 SapurV1A.0769s0110 SapurV1A.1078s0190 SapurV1A.0021s0710 SapurV1A.1360s0020 SapurV1A.0005s0980 SapurV1A.1651s0080 SapurV1A.2189s0010 SapurV1A.1409s0090 SapurV1A.2195s0010 SapurV1A.1225s0120
SapurV1A.0071s0600 SapurV1A.0175s0200 SapurV1A.2509s0030 SapurV1A.0202s0040 SapurV1A.0001s0390 SapurV1A.1388s0080 SapurV1A.0400s0290 SapurV1A.0371s0030 SapurV1A.3633s0020 SapurV1A.0267s0290 SapurV1A.0907s0020 SapurV1A.1129s0080 SapurV1A.1225s0130 SapurV1A.0333s0320 SapurV1A.0499s0080 SapurV1A.0007s0360 SapurV1A.0186s0520 SapurV1A.0290s0090 SapurV1A.0643s0060 SapurV1A.1144s0090 SapurV1A.0031s0270 SapurV1A.0694s0040 SapurV1A.2168s0010 SapurV1A.0340s0120 SapurV1A.0867s0120
SapurV1A.0229s0070 SapurV1A.0089s0520 SapurV1A.3707s0010 SapurV1A.0757s0070 SapurV1A.0630s0020 SapurV1A.0021s0090 SapurV1A.0487s0140 SapurV1A.0961s0050 SapurV1A.0523s0030 SapurV1A.0468s0330 SapurV1A.0015s0650 SapurV1A.0239s0370 SapurV1A.2440s0020 SapurV1A.0029s0010 SapurV1A.1413s0030 SapurV1A.1154s0010 SapurV1A.0344s0220 SapurV1A.2199s0030 SapurV1A.0331s0070 SapurV1A.0551s0050 SapurV1A.1402s0020 SapurV1A.0808s0170 SapurV1A.3109s0010 SapurV1A.0159s0400 SapurV1A.0193s0170
SapurV1A.0108s0210 SapurV1A.0001s0970 SapurV1A.0569s0120 SapurV1A.0001s2320 SapurV1A.0365s0220 SapurV1A.0730s0050 SapurV1A.0476s0110 SapurV1A.1068s0030 SapurV1A.0008s0600 SapurV1A.0283s0100 SapurV1A.0002s0820 SapurV1A.0627s0050 SapurV1A.0027s0600 SapurV1A.0273s0220 SapurV1A.0056s0620 SapurV1A.0028s0150 SapurV1A.0187s0100 SapurV1A.1736s0050 SapurV1A.1100s0040 SapurV1A.0006s0740 SapurV1A.0020s0180 SapurV1A.1101s0020 SapurV1A.0021s0360 SapurV1A.0956s0030 SapurV1A.3386s0010
SapurV1A.0059s0060 SapurV1A.1081s0060 SapurV1A.0153s0560 SapurV1A.0022s0510 SapurV1A.0288s0200 SapurV1A.0005s0720 SapurV1A.1726s0030 SapurV1A.0071s0010 SapurV1A.0466s0070 SapurV1A.0379s0300 SapurV1A.0012s0960 SapurV1A.0003s0090 SapurV1A.0125s0280 SapurV1A.2268s0050 SapurV1A.0124s0140 SapurV1A.0049s0300 SapurV1A.1185s0080 SapurV1A.0963s0120 SapurV1A.0390s0270 SapurV1A.0819s0090 SapurV1A.0001s1000 SapurV1A.0209s0230 SapurV1A.1568s0050 SapurV1A.0177s0010 SapurV1A.0032s0030
SapurV1A.0329s0110 SapurV1A.0001s1990 SapurV1A.0724s0110 SapurV1A.0251s0080 SapurV1A.2092s0020 SapurV1A.0488s0050 SapurV1A.1778s0010 SapurV1A.0716s0070 SapurV1A.0264s0410 SapurV1A.1009s0080 SapurV1A.0352s0170 SapurV1A.0193s0160 SapurV1A.0585s0040 SapurV1A.1408s0030 SapurV1A.0278s0010 SapurV1A.0034s0100 SapurV1A.0313s0190 SapurV1A.0251s0120 SapurV1A.0407s0040 SapurV1A.0425s0010 SapurV1A.0288s0050 SapurV1A.1942s0020 SapurV1A.0203s0250 SapurV1A.4298s0010 SapurV1A.0085s0070
SapurV1A.1002s0050 SapurV1A.0131s0210 SapurV1A.3059s0020 SapurV1A.0726s0020 SapurV1A.0028s0260 SapurV1A.0696s0070 SapurV1A.0223s0170 SapurV1A.1547s0030 SapurV1A.0583s0020 SapurV1A.0320s0130 SapurV1A.0828s0020 SapurV1A.0262s0290 SapurV1A.0090s0410 SapurV1A.0411s0260 SapurV1A.1040s0100 SapurV1A.0210s0080 SapurV1A.0154s0080 SapurV1A.0384s0010 SapurV1A.1162s0050 SapurV1A.4457s0010 SapurV1A.0401s0140 SapurV1A.0323s0190 SapurV1A.0755s0180 SapurV1A.0575s0020 SapurV1A.0219s0220
